PanModel (Yeast-Species-GEMs, pan): Glycine, serine and threonine metabolism
Organism: Saccharomyces cerevisiae S288C
47 reactions and 46 genes.

reaction | equation | compartment | EC | gene rule | PMID
4-hydroxy-L-threonine synthase | 4-(phosphonooxy)-L-threonine + H2O => 4-hydroxy-L-threonine + phosphate | cytoplasm | 4.2.3.1 | THR4 | -
alanine glyoxylate aminotransferase | glyoxylate + L-alanine => L-glycine + pyruvate | cytoplasm | 2.6.1.44 | AGX1 | -
glycine hydroxymethyltransferase | L-serine + THF <=> 5,10-methylenetetrahydrofolate + H2O + L-glycine | cytoplasm | 2.1.2.1 | SHM1 | -
aspartate kinase | ATP + L-aspartate => 4-phospho-L-aspartate + ADP | cytoplasm | 2.7.2.4 | HOM3 | -
aspartate-semialdehyde dehydrogenase | 4-phospho-L-aspartate + H+ + NADPH => L-aspartate 4-semialdehyde + NADP(+) + phosphate | cytoplasm | 1.2.1.11 | HOM2 | -
homoserine dehydrogenase (NADH) | H+ + L-aspartate 4-semialdehyde + NADH => L-homoserine + NAD | cytoplasm | 1.1.1.3 | HOM6 | -
homoserine kinase | ATP + L-homoserine => ADP + H+ + O-phospho-L-homoserine | cytoplasm | 2.7.1.39 | THR1 | -
threonine synthase | H2O + O-phospho-L-homoserine => L-threonine + phosphate | cytoplasm | 4.2.3.1 | THR4 | -
L-threonine deaminase | L-threonine => 2-oxobutanoate + ammonium | cytoplasm | 4.3.1.17, 4.3.1.19 | CHA1 | -
threonine aldolase | L-threonine => acetaldehyde + L-glycine | cytoplasm | 4.1.2.48 | GLY1 | -
homoserine dehydrogenase (NADP) | H+ + L-aspartate 4-semialdehyde + NADPH => L-homoserine + NADP(+) | cytoplasm | 1.1.1.3 | HOM6 | -
L-allo-threonine dehydrogenase | L-allothreonine + NADP(+) <=> H+ + L-2-amino-3-oxobutanoate + NADPH | cytoplasm | 1.1.1.381 | ORA1 or yHMPu5000034902_Ogataea_minuta@Seq_2420 or yHMPu5000035274_Wickerhamomyces_alni@Seq_1038 or Wickerhamiella_domercqiae@Seq_1860 | -
L-serine dehydrogenase | L-serine + NADP(+) => H+ + L-alpha-formylglycine + NADPH | cytoplasm | 1.1.1.381 | ORA1 or yHMPu5000034902_Ogataea_minuta@Seq_2420 or yHMPu5000035274_Wickerhamomyces_alni@Seq_1038 or Wickerhamiella_domercqiae@Seq_1860 | -
diphosphoglyceromutase | 1,3-bisphospho-D-glycerate <=> 2,3-bisphospho-D-glyceric acid + H+ | cytoplasm | 5.4.2.11 | GPM1 | -
glycine hydroxymethyltransferase | L-serine + THF <=> 5,10-methylenetetrahydrofolate + H2O + L-glycine | mitochondrion | 2.1.2.1 | SHM1 | -
5-aminolevulinate synthase | H+ + L-glycine + succinyl-CoA => 5-aminolevulinate + CO2 + CoA | mitochondrion | 2.3.1.37 | HEM1 | -
glycine cleavage system | L-glycine + NAD + THF => 5,10-methylenetetrahydrofolate + ammonium + CO2 + NADH | mitochondrion | 1.4.4.2, 1.8.1.4, 2.1.2.10 | GCV3 and GCV1 and LPD1 and GCV2 | -
glycine-cleavage complex (lipoamide) | H+ + L-glycine + lipoamide => CO2 + S(8)-aminomethyldihydrolipoamide | mitochondrion | 1.4.4.2, 1.8.1.4, 2.1.2.10 | GCV3 and GCV1 and LPD1 and GCV2 | -
glycine-cleavage system (lipoamide) | S(8)-aminomethyldihydrolipoamide + THF => 5,10-methylenetetrahydrofolate + ammonium + dihydrolipoamide | mitochondrion | 1.4.4.2, 1.8.1.4, 2.1.2.10 | GCV3 and GCV1 and LPD1 and GCV2 | -
glycine-cleavage complex (lipoamide) | dihydrolipoamide + NAD => H+ + lipoamide + NADH | mitochondrion | 1.2.4.2, 1.4.4.2, 1.8.1.4, 2.1.2.10, 2.3.1.61 | (GCV3 and GCV1 and LPD1 and GCV2) or (KGD2 and LPD1 and KGD1) | -
oxoglutarate dehydrogenase (lipoamide) | 2-oxoglutarate + H+ + lipoamide => CO2 + S(8)-succinyldihydrolipoamide | mitochondrion | 1.2.4.2, 1.8.1.4, 2.3.1.61 | KGD2 and LPD1 and KGD1 | -
oxoglutarate dehydrogenase (dihydrolipoamide S-succinyltransferase) | CoA + S(8)-succinyldihydrolipoamide => dihydrolipoamide + succinyl-CoA | mitochondrion | 1.2.4.2, 1.8.1.4, 2.3.1.61 | KGD2 and LPD1 and KGD1 | -
glycine-cleavage complex (lipoylprotein) | H+ + L-glycine + lipoylprotein => CO2 + S(8)-aminomethyldihydrolipoylprotein | mitochondrion | 1.4.4.2, 1.8.1.4, 2.1.2.10 | GCV3 and GCV1 and LPD1 and GCV2 | -
glycine-cleavage complex (lipoylprotein) | S(8)-aminomethyldihydrolipoylprotein + THF => 5,10-methylenetetrahydrofolate + ammonium + dihydrolipoylprotein | mitochondrion | 1.4.4.2, 1.8.1.4, 2.1.2.10 | GCV3 and GCV1 and LPD1 and GCV2 | -
glycine-cleavage complex (lipoylprotein) | dihydrolipoylprotein + NAD => H+ + lipoylprotein + NADH | mitochondrion | 1.4.4.2, 1.8.1.4, 2.1.2.10 | GCV3 and GCV1 and LPD1 and GCV2 | -
L-allo-threonine aldolase | L-allothreonine => acetaldehyde + L-glycine | cytoplasm | 4.1.2.48 | GLY1 | -
L-threonine deaminase | L-threonine => 2-oxobutanoate + ammonium | mitochondrion | 4.3.1.19 | ILV1 | -
phosphoglycerate dehydrogenase | 3-phosphonato-D-glycerate(3-) + NAD => 3-phospho-hydroxypyruvate + H+ + NADH | cytoplasm | 1.1.1.399, 1.1.1.95 | SER33 or Coccidioides_immitis@Seq_418 or Metschnikowia_borealis@Seq_1508 or Metschnikowia_borealis@Seq_268 or Metschnikowia_hawaiiensis@Seq_5071 or Metschnikowia_hawaiiensis@Seq_593 or yHAB155_Kazachstania_spencerorum@Seq_2282 or yHMPu5000034625_Pichia_kudriavzevii@Seq_4487 or yHMPu5000034952_Citeromyces_siamensis@Seq_2485 or yHMPu5000035274_Wickerhamomyces_alni@Seq_5055 or yHMPu5000035695_Hanseniaspora_pseudoguilliermondii@Seq_2158 | -
phosphoserine transaminase | 3-phospho-hydroxypyruvate + L-glutamate => 2-oxoglutarate + 3-phospho-serine | cytoplasm | 2.6.1.52 | SER1 | -
phosphoserine phosphatase (L-serine) | 3-phospho-serine + H2O => L-serine + phosphate | cytoplasm | 3.1.3.3 | SER2 | -
cystathionine beta-synthase | L-homocysteine + L-serine => H2O + L-cystathionine | cytoplasm | 4.2.1.22 | CYS4 | -
cystathionine g-lyase | H2O + L-cystathionine => 2-oxobutanoate + ammonium + L-cysteine | cytoplasm | 4.4.1.1 | CYS3 | -
O-succinylhomoserine lyase (L-cysteine) | L-cysteine + O-succinyl-L-homoserine <=> H+ + L-cystathionine + succinate | cytoplasm | 4.4.1.1 | YML082W or CYS3 | -
L-serine deaminase | L-serine => ammonium + pyruvate | cytoplasm | 4.3.1.17, 4.3.1.19 | CHA1 | -
tryptophan synthase (indoleglycerol phosphate) | 1-C-(indol-3-yl)glycerol 3-phosphate + L-serine => glyceraldehyde 3-phosphate + H2O + L-tryptophan | cytoplasm | 4.2.1.20 | TRP5 | -
phosphoglycerate mutase | 3-phosphonato-D-glycerate(3-) <=> 2-phospho-D-glyceric acid | cytoplasm | 5.4.2.11 | YOR283W or GPM1 | -
pyruvate dehydrogenase | CoA + NAD + pyruvate => acetyl-CoA + CO2 + NADH | mitochondrion | 1.2.4.1, 1.8.1.4, 2.3.1.12 | PDB1 and PDA1 and LPD1 and PDX1 and LAT1 | -
tetrahydrofolate aminomethyltransferase | 5,10-methenyl-THF + H2O => 5-formyltetrahydrofolic acid + H+ | mitochondrion | 1.4.4.2, 1.8.1.4, 2.1.2.10 | GCV3 and GCV1 and LPD1 and GCV2 | -
sedoheptulose bisphosphatase | sedoheptulose 1,7-bisphosphate => phosphate + sedoheptulose 7-phosphate | cytoplasm | 3.1.3.37 | SHB17 | -
PS synthase (1-16:0, 2-16:1), ER membrane | CDP-diacylglycerol (1-16:0, 2-16:1) + L-serine => H+ + CMP + phosphatidyl-L-serine (1-16:0, 2-16:1) | endoplasmic reticulum membrane | 2.7.8.8 | CHO1 | -
PS synthase (1-16:1, 2-16:1), ER membrane | CDP-diacylglycerol (1-16:1, 2-16:1) + L-serine => H+ + CMP + phosphatidyl-L-serine (1-16:1, 2-16:1) | endoplasmic reticulum membrane | 2.7.8.8 | CHO1 | -
PS synthase (1-18:0, 2-16:1), ER membrane | CDP-diacylglycerol (1-18:0, 2-16:1) + L-serine => H+ + CMP + phosphatidyl-L-serine (1-18:0, 2-16:1) | endoplasmic reticulum membrane | 2.7.8.8 | CHO1 | -
PS synthase (1-18:1, 2-16:1), ER membrane | CDP-diacylglycerol (1-18:1, 2-16:1) + L-serine => H+ + CMP + phosphatidyl-L-serine (1-18:1, 2-16:1) | endoplasmic reticulum membrane | 2.7.8.8 | CHO1 | -
PS synthase (1-16:0, 2-18:1), ER membrane | CDP-diacylglycerol (1-16:0, 2-18:1) + L-serine => H+ + CMP + phosphatidyl-L-serine (1-16:0, 2-18:1) | endoplasmic reticulum membrane | 2.7.8.8 | CHO1 | -
PS synthase (1-16:1, 2-18:1), ER membrane | CDP-diacylglycerol (1-16:1, 2-18:1) + L-serine => H+ + CMP + phosphatidyl-L-serine (1-16:1, 2-18:1) | endoplasmic reticulum membrane | 2.7.8.8 | CHO1 | -
PS synthase (1-18:0, 2-18:1), ER membrane | CDP-diacylglycerol (1-18:0, 2-18:1) + L-serine => H+ + CMP + phosphatidyl-L-serine (1-18:0, 2-18:1) | endoplasmic reticulum membrane | 2.7.8.8 | CHO1 | -
PS synthase (1-18:1, 2-18:1), ER membrane | CDP-diacylglycerol (1-18:1, 2-18:1) + L-serine => H+ + CMP + phosphatidyl-L-serine (1-18:1, 2-18:1) | endoplasmic reticulum membrane | 2.7.8.8 | CHO1 | -